EMBL GEMs Desulforegula conservatrix Mb1Pa: Reactions with no subsystem
Organism: Desulforegula conservatrix Mb1Pa
13 reactions and 13 genes.

- Nicotinamide adenine dinucleotide + 1-Propanol <=> H+ + Nicotinamide adenine dinucleotide - reduced + Propanal in the cytosol. Alcohol dehydrogenase (propanol) (EC 1.1.1.202), encoded by WP_027358600.1 or WP_027359274.1.
- Arsenate + Reduced thioredoxin => Arsenite + H2O + Oxidized thioredoxin in the cytosol. Arsenate reductase (thioredoxin) (EC 1.20.4.4), encoded by WP_027357711.1.
- (S)-3-Hydroxydodecanoyl-CoA <=> H2O + Trans Dodec 2 enoyl CoA in the cytosol. 3 hydroxyacyl CoA dehydratase  3 hydroxydodecanoyl CoA, encoded by WP_027360542.1.
- Acetoacetyl-CoA + H+ + Nicotinamide adenine dinucleotide - reduced <=> Nicotinamide adenine dinucleotide + S 3 Hydroxybutyryl CoA in the cytosol. 3 hydroxyacyl CoA dehydrogenase  acetoacetyl CoA, encoded by WP_027357788.1 or WP_027359966.1.
- S 3 Hydroxybutyryl CoA <=> Crotonoyl-CoA + H2O in the cytosol. 3 hydroxyacyl CoA dehydratase  3 hydroxybutanoyl CoA, encoded by WP_027360542.1.
- 5-Formamido-1-(5-phospho-D-ribosyl)imidazole-4-carboxamide => H2O + IMP in the cytosol. IMP cyclohydrolase (EC 3.5.4.10), encoded by WP_027359861.1.
- 2 Reduced glutathione + S-Sulfo-L-cysteine <=> L-Cysteine + Oxidized glutathione + H+ + Sulfite in the cytosol. SCYSSL, no gene assigned.
- 0.000215957 10-Formyltetrahydrofolate + 0.497466 L-Alanine + 0.000215957 S-Adenosyl-L-methionine + 0.286451 L-Arginine + 0.233442 L-Asparagine + 0.233442 L-Aspartate + 52.4155 ATP + 0.00504062 Calcium + 0.00504062 Chloride + 0.000557809 Coenzyme A + 9.68419e-05 Co2+ + 0.129292 CTP + 0.000686609 Cu2+ + 0.0886878 L-Cysteine + 0.0253397 DATP + 0.0261638 DCTP + 0.0261638 DGTP + 0.0253397 DTTP + 0.000215957 Flavin adenine dinucleotide oxidized + 0.00650293 Fe2+ + 0.00756142 Fe3+ + 0.254849 L-Glutamine + 0.254849 L-Glutamate + 0.59329 Glycine + 0.208303 GTP + 47.0666 H2O + 0.0917461 L-Histidine + 0.281354 L-Isoleucine + 0.189029 Potassium + 0.436303 L-Leucine + 0.332324 L-Lysine + 0.148832 L-Methionine + 0.00840103 Magnesium + 0.000215957 5,10-Methylenetetrahydrofolate + 0.000669178 Mn2+ + 9.68419e-05 Menaquinol 8 + 0.00177318 Nicotinamide adenine dinucleotide + 0.000432883 Nicotinamide adenine dinucleotide phosphate + 0.179414 L-Phenylalanine + 0.214074 L-Proline + 0.000215957 Pyridoxal 5'-phosphate + 0.000215957 Riboflavin + 0.208977 L-Serine + 0.004201 Sulfate + 0.000215957 5,6,7,8-Tetrahydrofolate + 0.000215957 Thiamine diphosphate + 0.245675 L-Threonine + 0.0550478 L-Tryptophan + 0.133541 L-Tyrosine + 0.0968419 Undecaprenyl-diphospho-N-acetylmuramoyl-(N-acetylglucosamine)-L-ala-D-glu-meso-2,6-diaminopimeloyl-D-ala-D-ala + 0.139553 UTP + 0.409798 L-Valine + 0.000330231 Zinc => 52.2462 ADP + 52.2462 H+ + 52.242 Phosphate + 0.749462 Diphosphate in the cytosol. Biomass reaction, no gene assigned.
- L-Glutamate + N-Succinyl-2-L-amino-6-oxoheptanedioate => 2-Oxoglutarate + N-Succinyl-LL-2,6-diaminoheptanedioate in the cytosol. Succinyldiaminopimelate transaminase (EC 2.6.1.17), no gene assigned.
- Acetaldehyde + H2O + Ferredoxin (oxidized form 4:2) => Acetate + 3 H+ + Ferredoxin (reduced form 4:2) in the cytosol. Acetaldehyde:ferredoxin oxidoreductase, encoded by WP_035276977.1.
- H+ + Nicotinamide adenine dinucleotide - reduced + 2 Nicotinamide adenine dinucleotide phosphate + Ferredoxin (reduced form 4:2) => Nicotinamide adenine dinucleotide + 2 Nicotinamide adenine dinucleotide phosphate - reduced + Ferredoxin (oxidized form 4:2) in the cytosol. Ferredoxin : nadp reductase, encoded by WP_027359263.1.
- Coenzyme A + Pyruvate + Ferredoxin (oxidized form 4:2) <=> Acetyl-CoA + CO2 + H+ + Ferredoxin (reduced form 4:2) in the cytosol. Pyruvate synthase, encoded by WP_035276730.1.
- 16 ATP + 16 H2O + 4 Ferredoxin (reduced form 4:2) + Nitrogen => 16 ADP + 6 H+ + H2 + 2 Ammonium + 16 Phosphate + 4 Ferredoxin (oxidized form 4:2) in the cytosol. Nitrogenase, encoded by WP_027358823.1 and WP_027358824.1 and WP_027358827.1.

Genes: WP_027358600.1, WP_027359274.1, WP_035276977.1, WP_027357711.1, WP_027360542.1, WP_027359263.1, WP_027357788.1, WP_027359966.1, WP_027359861.1, WP_027358823.1, WP_027358824.1, WP_027358827.1, WP_035276730.1